Acetyl-CoA biosynthesis in Rhodovulum bhavnagarense

Class: Metabolic intermediate biosynthesis. Proteins placed by automatic annotation (unreviewed entries).

Sub-pathway: acetyl-CoA from acetate
Step 1 of 2: acetate kinase (EC 2.7.2.1). Genes: ackA (EV663_101396, A0A4R2RKQ3)
  acetate + ATP = acetyl phosphate + ADP [RHEA:11352]
